Glyoxylate cycle in Azospirillum cavernae

Class: Carbohydrate metabolism. Proteins placed by automatic annotation (unreviewed entries).

Sub-pathway: (S)-malate from isocitrate
Step 2 of 2: malate synthase (EC 2.3.3.9). Genes: glcB (D3877_25925, A0A418VM38), D3877_09735 (A0A418W5L2)
  glyoxylate + acetyl-CoA + H2O = (S)-malate + CoA + H(+) [RHEA:18181]
